LPS lipid A biosynthesis in Comamonas piscis

Class: Bacterial outer membrane biogenesis. Proteins placed by automatic annotation (unreviewed entries).

Member: UDP-N-acetylglucosamine diphosphorylase (EC 2.7.7.23); glucosamine-1-phosphate N-acetyltransferase (EC 2.3.1.157). Genes: glmU (HS961_05800, A0A7G5EEF7)
  N-acetyl-alpha-D-glucosamine 1-phosphate + UTP + H(+) = UDP-N-acetyl-alpha-D-glucosamine + diphosphate [RHEA:13509]
  alpha-D-glucosamine 1-phosphate + acetyl-CoA = N-acetyl-alpha-D-glucosamine 1-phosphate + CoA + H(+) [RHEA:13725]
Member: UDP-3-O-(3-hydroxymyristoyl)glucosamine N-acyltransferase (EC 2.3.1.191). Genes: lpxD (HS961_16405, A0A7G5EJW3)
  a UDP-3-O-[(3R)-3-hydroxyacyl]-alpha-D-glucosamine + a (3R)-hydroxyacyl-[ACP] = a UDP-2-N,3-O-bis[(3R)-3-hydroxyacyl]-alpha-D-glucosamine + holo-[ACP] + H(+) [RHEA:53836]
Member: lipid-A-disaccharide synthase (EC 2.4.1.182). Genes: lpxB (HS961_16390, A0A7G5EJW0)
  a lipid X + a UDP-2-N,3-O-bis[(3R)-3-hydroxyacyl]-alpha-D-glucosamine = a lipid A disaccharide + UDP + H(+) [RHEA:67828]
